7-cyano-7-deazaguanine biosynthesis in Kibdelosporangium aridum

Class: Purine metabolism. Proteins placed by automatic annotation (unreviewed entries).

Member: 6-carboxytetrahydropterin synthase (EC 4.1.2.50). Genes: SAMN05661093_05584 (A0A1W2F6S5)
  7,8-dihydroneopterin 3'-triphosphate + H2O = 6-carboxy-5,6,7,8-tetrahydropterin + triphosphate + acetaldehyde + 2 H(+) [RHEA:27966]
